Protoheme biosynthesis in Brumicola pallidula DSM 14239 = ACAM 615

Class: Porphyrin-containing compound metabolism. Proteins placed by automatic annotation (unreviewed entries).

Sub-pathway: protoheme from protoporphyrin-IX
Step 1 of 1: protoporphyrin ferrochelatase (EC 4.98.1.1); coproporphyrin ferrochelatase (EC 4.99.1.9). Genes: hemH (GPAL_3688, K6YCR2)
  heme b + 2 H(+) = protoporphyrin IX + Fe(2+) [RHEA:22584]
  Fe-coproporphyrin III + 2 H(+) = coproporphyrin III + Fe(2+) [RHEA:49572]

Not placed at a step:
Other members. Genes: hemY (GPAL_0199, K6ZUR8)
